# Homologous recombination - Blattabacterium cuenoti
KEGG pathway blp03440
Organism: Blattabacterium cuenoti (Prokaryotes > Bacteria > Bacteroidota > Blattabacterium)
Derived from the reference map by orthology, which does not show that the pathway is active here.
Class: Genetic Information Processing > Replication and repair

Homologous recombination (HR) is essential for the accurate repair of DNA double-strand breaks (DSBs), potentially lethal lesions. HR takes place in the late S-G2 phase of the cell cycle and involves the generation of a single-stranded region of DNA, followed by strand invasion, formation of a Holliday junction, DNA synthesis using the intact strand as a template, branch migration and resolution. It is investigated that RecA/Rad51 family proteins play a central role. The breast cancer susceptibility protein Brca2 and the RecQ helicase BLM (Bloom syndrome mutated) are tumor suppressors that maintain genome integrity, at least in part, through HR.

Genes:
* recA (BPAA_038): recombinase A [K03553]
* ruvA (BPAA_277): Holliday junction DNA helicase motor protein [K03550]
* ruvB (BPAA_154): Holliday junction DNA helicase RuvB [K03551; EC 5.6.2.4]
* recG (BPAA_495): ATP-dependent DNA helicase RecG [K03655; EC 5.6.2.4]
* dnaE (BPAA_332): DNA polymerase III subunit alpha [K02337; EC 2.7.7.7]
* dnaN (BPAA_584): DNA polymerase III subunit beta [K02338; EC 2.7.7.7]
* dnaX (BPAA_049): DNA polymerase III subunit gamma/tau [K02343; EC 2.7.7.7]
* dnaQ (BPAA_107): DNA polymerase III subunit epsilon [K02342; EC 2.7.7.7]
